Spermidine biosynthesis in Desulfovibrio subterraneus

Class: Amine and polyamine biosynthesis. Proteins placed by automatic annotation (unreviewed entries).

Sub-pathway: spermidine from putrescine
Step 1 of 1: spermidine synthase (EC 2.5.1.16). Genes: speE2 (DSM101010T_04110, A0A7J0BEF2)
  S-adenosyl 3-(methylsulfanyl)propylamine + putrescine = S-methyl-5'-thioadenosine + spermidine + H(+) [RHEA:12721]
